# Peptidoglycan biosynthesis - Shewanella avicenniae
KEGG pathway savi00550
Organism: Shewanella avicenniae (Prokaryotes > Bacteria > other Gammaproteobacteria > Shewanella)
Derived from the reference map by orthology, which does not show that the pathway is active here.
Only part of this genome's gene assignments is listed here.
Class: Metabolism > Glycan biosynthesis and metabolism

[Reactions]
* UDP-N-acetyl-alpha-D-glucosamine => UDP-N-acetyl-3-(1-carboxyvinyl)-D-glucosamine. Phosphoenolpyruvate + UDP-N-acetyl-alpha-D-glucosamine <=> UDP-N-acetyl-3-(1-carboxyvinyl)-D-glucosamine + Orthophosphate (R00660, EC 2.5.1.7). Catalysed by UDP-N-acetylglucosamine 1-carboxyvinyltransferase: murA (JYB87_02375).
* UDP-N-acetyl-3-(1-carboxyvinyl)-D-glucosamine => UDP-N-acetylmuramate. UDP-N-acetylmuramate + NAD+ <=> UDP-N-acetyl-3-(1-carboxyvinyl)-D-glucosamine + NADH + H+ (R03191, EC 1.3.1.98). Catalysed by UDP-N-acetylmuramate dehydrogenase: murB (JYB87_17530).
* UDP-N-acetylmuramate => UDP-N-acetylmuramoyl-L-alanine. ATP + UDP-N-acetylmuramate + L-Alanine <=> ADP + Orthophosphate + UDP-N-acetylmuramoyl-L-alanine (R03193, EC 6.3.2.8). Catalysed by UDP-N-acetylmuramate--alanine ligase: murC (JYB87_01680).
* UDP-N-acetylmuramoyl-L-alanyl-gamma-D-glutamyl-L-lysine + D-Alanyl-D-alanine => UDPMurNAc(oyl-L-Ala-D-gamma-Glu-L-Lys-D-Ala-D-Ala). ATP + UDP-N-acetylmuramoyl-L-alanyl-gamma-D-glutamyl-L-lysine + D-Alanyl-D-alanine <=> ADP + Orthophosphate + UDPMurNAc(oyl-L-Ala-D-gamma-Glu-L-Lys-D-Ala-D-Ala) (R04573, EC 6.3.2.10). Catalysed by UDP-N-acetylmuramoyl-tripeptide--D-alanyl-D-alanine ligase: murF (JYB87_01655).
* UDPMurNAc(oyl-L-Ala-D-gamma-Glu-L-Lys-D-Ala-D-Ala) + di-trans,poly-cis-Undecaprenyl phosphate => MurAc(oyl-L-Ala-D-gamma-Glu-L-Lys-D-Ala-D-Ala)-diphospho-undecaprenol. UDPMurNAc(oyl-L-Ala-D-gamma-Glu-L-Lys-D-Ala-D-Ala) + di-trans,poly-cis-Undecaprenyl phosphate <=> UMP + MurAc(oyl-L-Ala-D-gamma-Glu-L-Lys-D-Ala-D-Ala)-diphospho-undecaprenol (R05629, EC 2.7.8.13). Catalysed by phospho-N-acetylmuramoyl-pentapeptide-transferase: mraY (JYB87_01660).
* MurAc(oyl-L-Ala-D-gamma-Glu-L-Lys-D-Ala-D-Ala)-diphospho-undecaprenol => Undecaprenyl-diphospho-N-acetylmuramoyl-(N-acetylglucosamine)-L-alanyl-gamma-D-glutamyl-L-lysyl-D-alanyl-D-alanine. MurAc(oyl-L-Ala-D-gamma-Glu-L-Lys-D-Ala-D-Ala)-diphospho-undecaprenol + UDP-N-acetyl-alpha-D-glucosamine <=> Undecaprenyl-diphospho-N-acetylmuramoyl-(N-acetylglucosamine)-L-alanyl-gamma-D-glutamyl-L-lysyl-D-alanyl-D-alanine + UDP (R05662, EC 2.4.1.227). Catalysed by UDP-N-acetylglucosamine--N-acetylmuramyl-(pentapeptide) pyrophosphoryl-undecaprenol N-acetylglucosamine transferase: murG (JYB87_01675).
* UDP-N-acetylmuramoyl-L-alanyl-D-glutamate => UDP-N-acetylmuramoyl-L-alanyl-gamma-D-glutamyl-meso-2,6-diaminopimelate. ATP + UDP-N-acetylmuramoyl-L-alanyl-D-glutamate + meso-2,6-Diaminoheptanedioate <=> ADP + Orthophosphate + UDP-N-acetylmuramoyl-L-alanyl-gamma-D-glutamyl-meso-2,6-diaminopimelate (R02788, EC 6.3.2.13). Catalysed by UDP-N-acetylmuramoyl-L-alanyl-D-glutamate--2,6-diaminopimelate ligase: murE (JYB87_01650).
* UDP-N-acetylmuramoyl-L-alanyl-gamma-D-glutamyl-meso-2,6-diaminopimelate + D-Alanyl-D-alanine => UDP-N-acetylmuramoyl-L-alanyl-D-glutamyl-6-carboxy-L-lysyl-D-alanyl-D-alanine. ATP + UDP-N-acetylmuramoyl-L-alanyl-gamma-D-glutamyl-meso-2,6-diaminopimelate + D-Alanyl-D-alanine <=> ADP + Orthophosphate + UDP-N-acetylmuramoyl-L-alanyl-D-glutamyl-6-carboxy-L-lysyl-D-alanyl-D-alanine (R04617, EC 6.3.2.10). Catalysed by UDP-N-acetylmuramoyl-tripeptide--D-alanyl-D-alanine ligase: murF.
* UDP-N-acetylmuramoyl-L-alanyl-D-glutamyl-6-carboxy-L-lysyl-D-alanyl-D-alanine + di-trans,poly-cis-Undecaprenyl phosphate => Undecaprenyl-diphospho-N-acetylmuramoyl-L-alanyl-D-glutamyl-meso-2,6-diaminopimeloyl-D-alanyl-D-alanine. UDP-N-acetylmuramoyl-L-alanyl-D-glutamyl-6-carboxy-L-lysyl-D-alanyl-D-alanine + di-trans,poly-cis-Undecaprenyl phosphate <=> UMP + Undecaprenyl-diphospho-N-acetylmuramoyl-L-alanyl-D-glutamyl-meso-2,6-diaminopimeloyl-D-alanyl-D-alanine (R05630, EC 2.7.8.13). Catalysed by phospho-N-acetylmuramoyl-pentapeptide-transferase: mraY.
* Undecaprenyl-diphospho-N-acetylmuramoyl-L-alanyl-D-glutamyl-meso-2,6-diaminopimeloyl-D-alanyl-D-alanine => Undecaprenyl-diphospho-N-acetylmuramoyl-(N-acetylglucosamine)-L-alanyl-D-glutamyl-meso-2,6-diaminopimeloyl-D-alanyl-D-alanine. Undecaprenyl-diphospho-N-acetylmuramoyl-L-alanyl-D-glutamyl-meso-2,6-diaminopimeloyl-D-alanyl-D-alanine + UDP-N-acetyl-alpha-D-glucosamine <=> Undecaprenyl-diphospho-N-acetylmuramoyl-(N-acetylglucosamine)-L-alanyl-D-glutamyl-meso-2,6-diaminopimeloyl-D-alanyl-D-alanine + UDP (R05032, EC 2.4.1.227). Catalysed by UDP-N-acetylglucosamine--N-acetylmuramyl-(pentapeptide) pyrophosphoryl-undecaprenol N-acetylglucosamine transferase: murG.
* UDP-N-acetyl-3-(1-carboxyvinyl)-D-glucosamine => UDP-N-acetylmuramate. UDP-N-acetylmuramate + NADP+ <=> UDP-N-acetyl-3-(1-carboxyvinyl)-D-glucosamine + NADPH + H+ (R03192, EC 1.3.1.98). Catalysed by UDP-N-acetylmuramate dehydrogenase: murB.
* di-trans,poly-cis-Undecaprenol => di-trans,poly-cis-Undecaprenyl phosphate. ATP + di-trans,poly-cis-Undecaprenol <=> ADP + di-trans,poly-cis-Undecaprenyl phosphate (R05626, EC 2.7.1.66). Catalysed by undecaprenol kinase: JYB87_11325.
* trans,trans-Farnesyl diphosphate => di-trans,poly-cis-Undecaprenyl diphosphate. trans,trans-Farnesyl diphosphate + 8 Isopentenyl diphosphate <=> di-trans,poly-cis-Undecaprenyl diphosphate + 8 Diphosphate (R06447, EC 2.5.1.31). Catalysed by undecaprenyl diphosphate synthase: JYB87_12115.
* di-trans,poly-cis-Undecaprenyl diphosphate => di-trans,poly-cis-Undecaprenyl phosphate. di-trans,poly-cis-Undecaprenyl diphosphate + H2O <=> di-trans,poly-cis-Undecaprenyl phosphate + Orthophosphate (R05627, EC 3.6.1.27). Catalysed by undecaprenyl-diphosphatase: JYB87_05380.

[Other genes on the map]
* ftsW (JYB87_01670): peptidoglycan glycosyltransferase [K03588; EC 2.4.99.28]
* mtgA (JYB87_02900): peptidoglycan glycosyltransferase [K03814; EC 2.4.99.28]
* mrcB (JYB87_15270): penicillin-binding protein 1B [K05365; EC 2.4.99.28, 3.4.16.4]
* mrdA (JYB87_04960): penicillin-binding protein 2 [K05515; EC 3.4.16.4]
* rodA (JYB87_04955): peptidoglycan glycosyltransferase [K05837; EC 2.4.99.28]
* dacB (JYB87_09425): serine-type D-Ala-D-Ala carboxypeptidase/endopeptidase (penicillin-binding protein 4) [K07259; EC 3.4.16.4, 3.4.21.-]
